Fatty acid synthesis in Fusobacterium russii ATCC 25533
Subsystem of AGORA2 Fusobacterium russii ATCC 25533, a genome-scale metabolic model of Fusobacterium russii ATCC 25533, version 2.01. It holds 98 reactions and 11 genes.

1. 3-hydroxyacyl-CoA ((R)-3-hydroxybutanoyl-CoA), EC 4.2.1.55
   (R)-3-hydroxybutanoyl-CoA(4-) <-> crotonoyl-CoA(4-) + H2O  (cytosol)
   Genes: g.31680.CDS.981 or g.31680.CDS.1607

2. fatty-acid--CoA ligase (tetradecanoate)
   ATP + CoA + tetradecanoate (n-C14:0) <-> AMP + Diphosphate + Tetradecanoyl-CoA (n-C14:0CoA)  (cytosol)
   Genes: g.31680.CDS.69

3. C160 Fatty Acid Activation, EC 6.2.1.3
   ATP + CoA + Hexadecanoate (n-C16:0) -> AMP + Palmitoyl-CoA (n-C16:0CoA) + Diphosphate  (cytosol)
   Genes: g.31680.CDS.69

4. Fatty-Acid- Coenzyme A Ligase (Hexadecenoate)
   ATP + CoA + Hexadecenoate (n-C16:1) <-> AMP + Hexadecenoyl-CoA (n-C16:1CoA) + Diphosphate  (cytosol)
   Genes: g.31680.CDS.69

5. C180 Fatty Acid Activation, EC 6.2.1.3
   ATP + CoA + octadecanoate (n-C18:0) -> AMP + Diphosphate + Stearoyl-CoA (n-C18:0CoA)  (cytosol)
   Genes: g.31680.CDS.69

6. C181 Fatty Acid Activation, EC 6.2.1.3
   ATP + CoA + octadecenoate (n-C18:1) -> AMP + Octadecenoyl-CoA (n-C18:1CoA) + Diphosphate  (cytosol)
   Genes: g.31680.CDS.69

7. fatty-acid--CoA ligase (ANTEISO15), EC 6.2.1.3
   ATP + CoA + Fatty acid (Anteiso-C15:0) <-> fa4coa,Anteiso-C15:0 CoA Anteisopentadecanoyl-CoA + AMP + Diphosphate  (cytosol)
   Genes: g.31680.CDS.69

8. fatty-acid--CoA ligase (ANTEISO17), EC 6.2.1.3
   ATP + CoA + Fatty acid (Anteiso-C17:0) <-> fa12coa,Anteiso-C17:0 CoA Anteisoheptadecanoyl-CoA + AMP + Diphosphate  (cytosol)
   Genes: g.31680.CDS.69

9. fatty-acid--CoA ligase (ISO14), EC 6.2.1.3
   ATP + CoA + Fatty acid (Iso-C14:0) <-> AMP + fa1coa,Iso-C14:0 CoA Isotetradecanoyl-CoA + Diphosphate  (cytosol)
   Genes: g.31680.CDS.69

10. fatty-acid--CoA ligase (ISO15), EC 6.2.1.3
   ATP + CoA + Fatty acid (Iso-C15:0) <-> AMP + fa3coa,Iso-C15:0 CoA Isopentadecanoyl-CoA + Diphosphate  (cytosol)
   Genes: g.31680.CDS.69

11. fatty-acid--CoA ligase (ISO16), EC 6.2.1.3
   ATP + CoA + Fatty acid (iso-C16:0) <-> AMP + fa6coa,Iso-C16:0 CoA Isohexadecanoyl-CoA + Diphosphate  (cytosol)
   Genes: g.31680.CDS.69

12. fatty-acid--CoA ligase (ISO17), EC 6.2.1.3
   ATP + CoA + Fatty acid (Iso-C17:0) <-> AMP + fa11coa, Iso-C17:0 CoA Isoheptadecanoyl-CoA + Diphosphate  (cytosol)
   Genes: g.31680.CDS.69

13. 3-hydroxyacyl-CoA dehydrogenase (acetoacetyl-CoA), EC 1.1.1.35
   Acetoacetyl-CoA + H+ + NADH <-> (S)-3-hydroxybutanoyl-CoA(4-) + NAD+  (cytosol)
   Genes: (g.31680.CDS.1029 and unknown gene) or g.31680.CDS.1029

14. 3-hydroxyacyl-CoA dehydrogenase (3-oxohexanoyl-CoA), EC 1.1.1.35
   3-Oxohexanoyl-CoA + H+ + NADH <-> (S)-3-Hydroxyhexanoyl-CoA + NAD+  (cytosol)
   Genes: (g.31680.CDS.1029 and unknown gene) or g.31680.CDS.1029

15. 3-hydroxyacyl-CoA dehydrogenase (3-oxooctanoyl-CoA), EC 1.1.1.35
   3-Oxooctanoyl-CoA + H+ + NADH <-> (S)-3-Hydroxyoctanoyl-CoA + NAD+  (cytosol)
   Genes: (g.31680.CDS.1029 and unknown gene) or g.31680.CDS.1029

16. 3-hydroxyacyl-CoA dehydrogenase (3-oxodecanoyl-CoA), EC 1.1.1.35
   3-Oxodecanoyl-CoA + H+ + NADH <-> (S)-3-Hydroxydecanoyl-CoA + NAD+  (cytosol)
   Genes: (unknown gene and g.31680.CDS.1029) or g.31680.CDS.1029

17. 3-hydroxyacyl-CoA dehydrogenase (3-oxododecanoyl-CoA), EC 1.1.1.35
   3-Oxododecanoyl-CoA + H+ + NADH <-> (S)-3-Hydroxydodecanoyl-CoA + NAD+  (cytosol)
   Genes: (unknown gene and g.31680.CDS.1029) or g.31680.CDS.1029

18. 3-hydroxyacyl-CoA dehydrogenase (3-oxotetradecanoyl-CoA), EC 1.1.1.35
   3-Oxotetradecanoyl-CoA + H+ + NADH <-> (S)-3-Hydroxytetradecanoyl-CoA + NAD+  (cytosol)
   Genes: (unknown gene and g.31680.CDS.1029) or g.31680.CDS.1029

19. 3-hydroxyacyl-CoA dehydrogenase (3-oxohexadecanoyl-CoA), EC 1.1.1.35
   3-oxopalmitoyl-CoA(4-) + H+ + NADH <-> (S)-3-Hydroxyhexadecanoyl-CoA + NAD+  (cytosol)
   Genes: (unknown gene and g.31680.CDS.1029) or g.31680.CDS.1029

20. 3-hydroxyacyl-CoA dehydrogenase (2-Methylacetoacetyl-CoA), EC 1.1.1.35
   (2S,3S)-3-hydroxy-2-methylbutanoyl-CoA(4-) + NAD+ <-> 2-methylacetoacetyl-CoA(4-) + H+ + NADH  (cytosol)
   Genes: (g.31680.CDS.1029 and unknown gene) or g.31680.CDS.1029

21. 3-hydroxyadipyl-CoA dehydrogenase (NADH), EC 1.1.1.35
   (3S)-3-Hydroxyadipyl-CoA + NAD+ -> H+ + NADH + 3-Oxoadipyl-CoA  (cytosol)
   Genes: (g.31680.CDS.1029 and unknown gene) or g.31680.CDS.1029

22. 10-methyl-3-hydroxy-dodecanoyl-ACP hydro-lyase, EC 4.2.1.59
   10-methyl-3-hydroxy-dodecanoyl-ACP -> 10-methyl-trans-dodec-2-enoyl-ACP + H2O  (cytosol)

23. 10mtddec2eACP[c][e]:nad[c]P+ oxidoreductase (A-specific), EC 1.3.1.10
   10-methyl-trans-dodec-2-enoyl-ACP + H+ + NADPH -> 10-methyl-dodecanoyl-ACP + NADP+  (cytosol)

24. 10-methyl-dodecanoyl-ACPmalonyl-[acyl-carrier-protein] C-acyltransferase (decarboxylating), EC 2.3.1.41
   10-methyl-dodecanoyl-ACP + H+ + Malonyl-[acyl-carrier protein] -> 12-methyl-3-oxo-tetra-decanoyl-ACP + acyl carrier protein + CO2  (cytosol)
   Genes: g.31680.CDS.440 and g.31680.CDS.940

25. 12-methyl-3-oxo-tetra-decanoyl-ACPNADP+ oxidoreductase, EC 1.1.1.100
   12-methyl-3-oxo-tetra-decanoyl-ACP + H+ + NADPH <-> 12-methyl-3-hydroxy-tetra-decanoyl-ACP + NADP+  (cytosol)
   Genes: g.31680.CDS.1532 or g.31680.CDS.55 or g.31680.CDS.1185 or g.31680.CDS.426 or g.31680.CDS.82

26. 12-methyl-3-hydroxy-tetra-decanoyl-ACP hydro-lyase, EC 4.2.1.59
   12-methyl-3-hydroxy-tetra-decanoyl-ACP -> 12-methyl-trans-tetra-dec-2-enoyl-ACP + H2O  (cytosol)

27. 12-methyl-trans-tetra-dec-2-enoyl-ACPNAD+ oxidoreductase (A-specific), EC 1.3.1.9
   12-methyl-trans-tetra-dec-2-enoyl-ACP + H+ + NADH -> 12-methyl-tetra-decanoyl-ACP + NAD+  (cytosol)

28. 12-methyl-tetra-decanoyl-ACPmalonyl-[acyl-carrier-protein] C-acyltransferase (decarboxylating), EC 2.3.1.41
   12-methyl-tetra-decanoyl-ACP + H+ + Malonyl-[acyl-carrier protein] -> 14-methyl-3-oxo-hexa-decanoyl-ACP + acyl carrier protein + CO2  (cytosol)
   Genes: g.31680.CDS.440 and g.31680.CDS.940

29. 14-methyl-3-oxo-hexa-decanoyl-ACPNADP+ oxidoreductase, EC 1.1.1.100
   14-methyl-3-oxo-hexa-decanoyl-ACP + H+ + NADPH <-> 14-methyl-3-hydroxy-hexa-decanoyl-ACP + NADP+  (cytosol)
   Genes: g.31680.CDS.82 or g.31680.CDS.426 or g.31680.CDS.1185 or g.31680.CDS.55 or g.31680.CDS.1532

30. 14-methyl-3-hydroxy-hexa-decanoyl-ACP hydro-lyase, EC 4.2.1.59
   14-methyl-3-hydroxy-hexa-decanoyl-ACP -> 14-methyl-trans-hexa-dec-2-enoyl-ACP + H2O  (cytosol)

31. 14mtpalm2eACP[c][e]:nad[c]P+ oxidoreductase (A-specific), EC 1.3.1.10
   14-methyl-trans-hexa-dec-2-enoyl-ACP + H+ + NADPH -> 14-methyl-hexa-decanoyl-ACP + NADP+  (cytosol)

32. Fatty-acyl-ACP synthase (n-C14:0ACP), reversed
   acyl carrier protein + CO2 + H2O + Myristoyl-ACP (n-C14:0ACP) + 2 NADP+ -> Dodecanoyl-ACP (n-C12:0ACP) + 3 H+ + Malonyl-[acyl-carrier protein] + 2 NADPH  (cytosol)

33. 3-oxoacyl-[acyl-carrier-protein] synthase (n-C14:0), EC 2.3.1.41
   Dodecanoyl-ACP (n-C12:0ACP) + H+ + Malonyl-[acyl-carrier protein] -> 3-Oxotetradecanoyl-[acyl-carrier protein] + acyl carrier protein + CO2  (cytosol)
   Genes: g.31680.CDS.940 and g.31680.CDS.440

34. 3-oxoacyl-[acyl-carrier-protein] reductase (n-C14:0), EC 1.1.1.100
   3-Oxotetradecanoyl-[acyl-carrier protein] + H+ + NADPH <-> (R)-3-Hydroxytetradecanoyl-[acyl-carrier protein] + NADP+  (cytosol)
   Genes: g.31680.CDS.82 or g.31680.CDS.55 or g.31680.CDS.1532 or g.31680.CDS.1185 or g.31680.CDS.426

35. 3-oxoacyl-[acyl-carrier-protein] synthase (n-C10:0), EC 2.3.1.41
   H+ + Malonyl-[acyl-carrier protein] + Octanoyl-ACP (n-C8:0ACP) -> 3-Oxodecanoyl-[acyl-carrier protein] + acyl carrier protein + CO2  (cytosol)
   Genes: g.31680.CDS.440 and g.31680.CDS.940

36. 3-oxoacyl-[acyl-carrier-protein] reductase (n-C10:0), EC 1.1.1.100
   3-Oxodecanoyl-[acyl-carrier protein] + H+ + NADPH <-> (R)-3-Hydroxydecanoyl-[acyl-carrier protein] + NADP+  (cytosol)
   Genes: g.31680.CDS.82 or g.31680.CDS.55 or g.31680.CDS.1532 or g.31680.CDS.1185 or g.31680.CDS.426

37. 10-methyl-undecanoyl-ACPmalonyl-[acyl-carrier-protein] C-acyltransferase (decarboxylating), EC 2.3.1.41
   10-methyl-undecanoyl-ACP + H+ + Malonyl-[acyl-carrier protein] -> 12-methyl-3-oxo-tridecanoyl-ACP + acyl carrier protein + CO2  (cytosol)
   Genes: g.31680.CDS.440 and g.31680.CDS.940

38. 12-methyl-3-oxo-tridecanoyl-ACPNADP+ oxidoreductase, EC 1.1.1.100
   12-methyl-3-oxo-tridecanoyl-ACP + H+ + NADPH <-> 12-methyl-3-hydroxy-tridecanoyl-ACP + NADP+  (cytosol)
   Genes: g.31680.CDS.82 or g.31680.CDS.55 or g.31680.CDS.1532 or g.31680.CDS.1185 or g.31680.CDS.426

39. 11-methyl-dodecanoyl-ACPmalonyl-[acyl-carrier-protein] C-acyltransferase (decarboxylating), EC 2.3.1.41
   11-methyl-dodecanoyl-ACP + H+ + Malonyl-[acyl-carrier protein] -> 13-methyl-3-oxo-tetra-decanoyl-ACP + acyl carrier protein + CO2  (cytosol)
   Genes: g.31680.CDS.440 and g.31680.CDS.940

40. 13-methyl-3-oxo-tetra-decanoyl-ACPNADP+ oxidoreductase, EC 1.1.1.100
   13-methyl-3-oxo-tetra-decanoyl-ACP + H+ + NADPH <-> 13-methyl-3-hydroxy-tetra-decanoyl-ACP + NADP+  (cytosol)
   Genes: g.31680.CDS.426 or g.31680.CDS.1532 or g.31680.CDS.55 or g.31680.CDS.1185 or g.31680.CDS.82

41. 13-methyl-3-hydroxy-tetra-decanoyl-ACP hydro-lyase, EC 4.2.1.59
   13-methyl-3-hydroxy-tetra-decanoyl-ACP -> 13-methyl-trans-tetra-dec-2-enoyl-ACP + H2O  (cytosol)

42. 13-methyl-trans-tetra-dec-2-enoyl-ACPNAD+ oxidoreductase (A-specific), EC 1.3.1.9
   13-methyl-trans-tetra-dec-2-enoyl-ACP + H+ + NADH -> 13-methyl-tetra-decanoyl-ACP + NAD+  (cytosol)

43. 13-methyl-tetra-decanoyl-ACPmalonyl-[acyl-carrier-protein] C-acyltransferase (decarboxylating), EC 2.3.1.41
   13-methyl-tetra-decanoyl-ACP + H+ + Malonyl-[acyl-carrier protein] -> 15-methyl-3-oxo-hexa-decanoyl-ACP + acyl carrier protein + CO2  (cytosol)
   Genes: g.31680.CDS.440 and g.31680.CDS.940

44. 15-methyl-3-oxo-hexa-decanoyl-ACPNADP+ oxidoreductase, EC 1.1.1.100
   15-methyl-3-oxo-hexa-decanoyl-ACP + H+ + NADPH <-> 15-methyl-3-hydroxy-hexa-decanoyl-ACP + NADP+  (cytosol)
   Genes: g.31680.CDS.82 or g.31680.CDS.55 or g.31680.CDS.1185 or g.31680.CDS.1532 or g.31680.CDS.426

45. 15-methyl-3-hydroxy-hexa-decanoyl-ACP hydro-lyase, EC 4.2.1.59
   15-methyl-3-hydroxy-hexa-decanoyl-ACP -> 15-methyl-trans-hexa-dec-2-enoyl-ACP + H2O  (cytosol)

46. 15mtpalm2eACP[c][e]:nad[c]P+ oxidoreductase (A-specific), EC 1.3.1.10
   15-methyl-trans-hexa-dec-2-enoyl-ACP + H+ + NADPH -> 15-methyl-hexa-decanoyl-ACP + NADP+  (cytosol)

47. 3-oxoacyl-[acyl-carrier-protein] synthase (n-C12:0), EC 2.3.1.41
   Decanoyl-ACP (n-C10:0ACP) + H+ + Malonyl-[acyl-carrier protein] -> 3-Oxododecanoyl-[acyl-carrier protein] + acyl carrier protein + CO2  (cytosol)
   Genes: g.31680.CDS.940 and g.31680.CDS.440

48. 3-oxoacyl-[acyl-carrier-protein] reductase (n-C12:0), EC 1.1.1.100
   3-Oxododecanoyl-[acyl-carrier protein] + H+ + NADPH <-> (R)-3-Hydroxydodecanoyl-[acyl-carrier protein] + NADP+  (cytosol)
   Genes: g.31680.CDS.82 or g.31680.CDS.426 or g.31680.CDS.55 or g.31680.CDS.1185 or g.31680.CDS.1532

49. 12-methyl-tridecanoyl-ACPmalonyl-[acyl-carrier-protein] C-acyltransferase (decarboxylating), EC 2.3.1.41
   12-methyl-tridecanoyl-ACP + H+ + Malonyl-[acyl-carrier protein] -> 14-methyl-3-oxo-pentadecanoyl-ACP + acyl carrier protein + CO2  (cytosol)
   Genes: g.31680.CDS.440 and g.31680.CDS.940

50. 14-methyl-3-oxo-pentadecanoyl-ACPNADP+ oxidoreductase, EC 1.1.1.100
   14-methyl-3-oxo-pentadecanoyl-ACP + H+ + NADPH <-> 14-methyl-3-hydroxy-pentadecanoyl-ACP + NADP+  (cytosol)
   Genes: g.31680.CDS.1532 or g.31680.CDS.55 or g.31680.CDS.1185 or g.31680.CDS.426 or g.31680.CDS.82

51. 3-oxoacyl-[acyl-carrier-protein] synthase (n-C16:0), EC 2.3.1.41
   H+ + Malonyl-[acyl-carrier protein] + Myristoyl-ACP (n-C14:0ACP) -> 3-Oxohexadecanoyl-[acyl-carrier protein] + acyl carrier protein + CO2  (cytosol)
   Genes: g.31680.CDS.440 and g.31680.CDS.940

52. 3-oxoacyl-[acyl-carrier-protein] reductase (n-C16:0), EC 1.1.1.100
   3-Oxohexadecanoyl-[acyl-carrier protein] + H+ + NADPH <-> R-3-hydroxypalmitoyl-[acyl-carrier protein] + NADP+  (cytosol)
   Genes: g.31680.CDS.1532 or g.31680.CDS.55 or g.31680.CDS.1185 or g.31680.CDS.426 or g.31680.CDS.82

53. 3-oxoacyl-[acyl-carrier-protein] synthase (n-C18:0), EC 2.3.1.41
   H+ + Malonyl-[acyl-carrier protein] + Palmitoyl-ACP (n-C16:0ACP) -> 3-Oxooctadecanoyl-[acyl-carrier protein] + acyl carrier protein + CO2  (cytosol)
   Genes: g.31680.CDS.940 and g.31680.CDS.440

54. 3-oxoacyl-[acyl-carrier-protein] reductase (n-C18:0), EC 1.1.1.100
   3-Oxooctadecanoyl-[acyl-carrier protein] + H+ + NADPH <-> (R)-3-Hydroxyoctadecanoyl-[acyl-carrier protein] + NADP+  (cytosol)
   Genes: g.31680.CDS.426 or g.31680.CDS.1185 or g.31680.CDS.55 or g.31680.CDS.1532 or g.31680.CDS.82

55. 2-methylpropionyl-ACPmalonyl-[acyl-carrier-protein] C-acyltransferase (decarboxylating), EC 2.3.1.41
   2-methylpropionyl-ACP,isobutyryl-ACP + H+ + Malonyl-[acyl-carrier protein] -> 4-methyl-3-oxo-pentanoyl-ACP + acyl carrier protein + CO2  (cytosol)
   Genes: g.31680.CDS.440 and g.31680.CDS.940

56. 4-methyl-3-oxo-pentanoyl-ACPNADP+ oxidoreductase, EC 1.1.1.100
   4-methyl-3-oxo-pentanoyl-ACP + H+ + NADPH <-> 4-methyl-3-hydroxy-pentanoyl-ACP + NADP+  (cytosol)
   Genes: g.31680.CDS.1532 or g.31680.CDS.55 or g.31680.CDS.1185 or g.31680.CDS.426 or g.31680.CDS.82

57. 3-methylbutanoyl-ACPmalonyl-[acyl-carrier-protein] C-acyltransferase (decarboxylating), EC 2.3.1.41
   3-methylbutanoyl-ACP,isovaleryl-ACP + H+ + Malonyl-[acyl-carrier protein] -> 5-methyl-3-oxo-hexanoyl-ACP + acyl carrier protein + CO2  (cytosol)
   Genes: g.31680.CDS.940 and g.31680.CDS.440

58. 5-methyl-3-oxo-hexanoyl-ACPNADP+ oxidoreductase, EC 1.1.1.100
   5-methyl-3-oxo-hexanoyl-ACP + H+ + NADPH <-> 5-methyl-3-hydroxy-hexanoyl-ACP + NADP+  (cytosol)
   Genes: g.31680.CDS.1185 or g.31680.CDS.55 or g.31680.CDS.1532 or g.31680.CDS.426 or g.31680.CDS.82

59. 5-methyl-3-hydroxy-hexanoyl-ACP hydro-lyase, EC 4.2.1.59
   5-methyl-3-hydroxy-hexanoyl-ACP -> 5-methyl-trans-hex-2-enoyl-ACP + H2O  (cytosol)

60. 5mthex2eACP[c][e]:nad[c]P+ oxidoreductase (A-specific), EC 1.3.1.10
   5-methyl-trans-hex-2-enoyl-ACP + H+ + NADPH -> 5-methyl-hexanoyl-ACP + NADP+  (cytosol)

61. 5-methyl-hexanoyl-ACPmalonyl-[acyl-carrier-protein] C-acyltransferase (decarboxylating), EC 2.3.1.41
   5-methyl-hexanoyl-ACP + H+ + Malonyl-[acyl-carrier protein] -> 7-methyl-3-oxo-octanoyl-ACP + acyl carrier protein + CO2  (cytosol)
   Genes: g.31680.CDS.440 and g.31680.CDS.940

62. 7-methyl-3-oxo-octanoyl-ACPNADP+ oxidoreductase, EC 1.1.1.100
   7-methyl-3-oxo-octanoyl-ACP + H+ + NADPH <-> 7-methyl-3-hydroxy-octanoyl-ACP + NADP+  (cytosol)
   Genes: g.31680.CDS.82 or g.31680.CDS.426 or g.31680.CDS.55 or g.31680.CDS.1185 or g.31680.CDS.1532

63. 7-methyl-3-hydroxy-octanoyl-ACP hydro-lyase, EC 4.2.1.59
   7-methyl-3-hydroxy-octanoyl-ACP -> 7-methyl-trans-oct-2-enoyl-ACP + H2O  (cytosol)

64. 7-methyl-trans-oct-2-enoyl-ACPNAD+ oxidoreductase (A-specific), EC 1.3.1.9
   7-methyl-trans-oct-2-enoyl-ACP + H+ + NADH -> 7-methyl-octanoyl-ACP + NAD+  (cytosol)

65. 7-methyl-octanoyl-ACPmalonyl-[acyl-carrier-protein] C-acyltransferase (decarboxylating), EC 2.3.1.41
   7-methyl-octanoyl-ACP + H+ + Malonyl-[acyl-carrier protein] -> 9-methyl-3-oxo-decanoyl-ACP + acyl carrier protein + CO2  (cytosol)
   Genes: g.31680.CDS.940 and g.31680.CDS.440

66. 9-methyl-3-oxo-decanoyl-ACPNADP+ oxidoreductase, EC 1.1.1.100
   9-methyl-3-oxo-decanoyl-ACP + H+ + NADPH <-> 9-methyl-3-hydroxy-decanoyl-ACP + NADP+  (cytosol)
   Genes: g.31680.CDS.82 or g.31680.CDS.426 or g.31680.CDS.1185 or g.31680.CDS.55 or g.31680.CDS.1532

67. 9-methyl-3-hydroxy-decanoyl-ACP hydro-lyase, EC 4.2.1.59
   9-methyl-3-hydroxy-decanoyl-ACP -> 9-methyl-trans-dec-2-enoyl-ACP + H2O  (cytosol)

68. 9-methyl-trans-dec-2-enoyl-ACPNAD+ oxidoreductase (A-specific), EC 1.3.1.9
   9-methyl-trans-dec-2-enoyl-ACP + H+ + NADH -> 9-methyl-decanoyl-ACP + NAD+  (cytosol)

69. 9-methyl-decanoyl-ACPmalonyl-[acyl-carrier-protein] C-acyltransferase (decarboxylating), EC 2.3.1.41
   9-methyl-decanoyl-ACP + H+ + Malonyl-[acyl-carrier protein] -> 11-methyl-3-oxo-dodecanoyl-ACP + acyl carrier protein + CO2  (cytosol)
   Genes: g.31680.CDS.440 and g.31680.CDS.940

70. 11-methyl-3-oxo-dodecanoyl-ACPNADP+ oxidoreductase, EC 1.1.1.100
   11-methyl-3-oxo-dodecanoyl-ACP + H+ + NADPH <-> 11-methyl-3-hydroxy-dodecanoyl-ACP + NADP+  (cytosol)
   Genes: g.31680.CDS.82 or g.31680.CDS.426 or g.31680.CDS.55 or g.31680.CDS.1532 or g.31680.CDS.1185

71. 11-methyl-3-hydroxy-dodecanoyl-ACP hydro-lyase, EC 4.2.1.59
   11-methyl-3-hydroxy-dodecanoyl-ACP -> 11-methyl-trans-dodec-2-enoyl-ACP + H2O  (cytosol)

72. 11-methyl-trans-dodec-2-enoyl-ACPNAD+ oxidoreductase (A-specific), EC 1.3.1.9
   11-methyl-trans-dodec-2-enoyl-ACP + H+ + NADH -> 11-methyl-dodecanoyl-ACP + NAD+  (cytosol)

73. 4-methyl-3-oxo-hexanoyl-ACPmalonyl-[acyl-carrier-protein] C-acyltransferase (decarboxylating), EC 2.3.1.41
   2-methylbutanoyl-ACP,2-methylbutyryl-ACP + H+ + Malonyl-[acyl-carrier protein] -> 4-methyl-3-oxo-hexanoyl-ACP + acyl carrier protein + CO2  (cytosol)
   Genes: g.31680.CDS.940 and g.31680.CDS.440

74. 4-methyl-3-oxo-hexanoyl-ACPNADP+ oxidoreductase, EC 1.1.1.100
   4-methyl-3-oxo-hexanoyl-ACP + H+ + NADPH <-> 4-methyl-3-hydroxy-hexanoyl-ACP + NADP+  (cytosol)
   Genes: g.31680.CDS.55 or g.31680.CDS.1185 or g.31680.CDS.1532 or g.31680.CDS.426 or g.31680.CDS.82

75. 4-methyl-3-hydroxy-hexanoyl-ACP hydro-lyase, EC 4.2.1.59
   4-methyl-3-hydroxy-hexanoyl-ACP -> 4-methyl-trans-hex-2-enoyl-ACP + H2O  (cytosol)

76. 4mthex2eACP[c][e]:nad[c]P+ oxidoreductase (A-specific), EC 1.3.1.10
   4-methyl-trans-hex-2-enoyl-ACP + H+ + NADPH -> 4-methyl-hexanoyl-ACP + NADP+  (cytosol)

77. 4-methyl-hexanoyl-ACPmalonyl-[acyl-carrier-protein] C-acyltransferase (decarboxylating), EC 2.3.1.41
   4-methyl-hexanoyl-ACP + H+ + Malonyl-[acyl-carrier protein] -> 6-methyl-3-oxo-octanoyl-ACP + acyl carrier protein + CO2  (cytosol)
   Genes: g.31680.CDS.440 and g.31680.CDS.940

78. 6-methyl-3-oxo-octanoyl-ACPNADP+ oxidoreductase, EC 1.1.1.100
   6-methyl-3-oxo-octanoyl-ACP + H+ + NADPH <-> 6-methyl-3-hydroxy-octanoyl-ACP + NADP+  (cytosol)
   Genes: g.31680.CDS.82 or g.31680.CDS.1532 or g.31680.CDS.55 or g.31680.CDS.1185 or g.31680.CDS.426

79. 6-methyl-3-hydroxy-octanoyl-ACP hydro-lyase, EC 4.2.1.59
   6-methyl-3-hydroxy-octanoyl-ACP -> 6-methyl-trans-oct-2-enoyl-ACP + H2O  (cytosol)

80. 6-methyl-trans-oct-2-enoyl-ACPNAD+ oxidoreductase (A-specific), EC 1.3.1.9
   6-methyl-trans-oct-2-enoyl-ACP + H+ + NADH -> 6-methyl-octanoyl-ACP + NAD+  (cytosol)

81. 6-methyl-octanoyl-ACPmalonyl-[acyl-carrier-protein] C-acyltransferase (decarboxylating), EC 2.3.1.41
   6-methyl-octanoyl-ACP + H+ + Malonyl-[acyl-carrier protein] -> 8-methyl-3-oxo-decanoyl-ACP + acyl carrier protein + CO2  (cytosol)
   Genes: g.31680.CDS.440 and g.31680.CDS.940

82. 8-methyl-3-oxo-decanoyl-ACPNADP+ oxidoreductase, EC 1.1.1.100
   8-methyl-3-oxo-decanoyl-ACP + H+ + NADPH <-> 8-methyl-3-hydroxy-decanoyl-ACP + NADP+  (cytosol)
   Genes: g.31680.CDS.1532 or g.31680.CDS.55 or g.31680.CDS.1185 or g.31680.CDS.426 or g.31680.CDS.82

83. 8-methyl-3-hydroxy-decanoyl-ACP hydro-lyase, EC 4.2.1.59
   8-methyl-3-hydroxy-decanoyl-ACP -> 8-methyl-trans-dec-2-enoyl-ACP + H2O  (cytosol)

84. 8-methyl-trans-dec-2-enoyl-ACPNAD+ oxidoreductase (A-specific), EC 1.3.1.9
   8-methyl-trans-dec-2-enoyl-ACP + H+ + NADH -> 8-methyl-decanoyl-ACP + NAD+  (cytosol)

85. 8-methyl-decanoyl-ACPmalonyl-[acyl-carrier-protein] C-acyltransferase (decarboxylating), EC 2.3.1.41
   8-methyl-decanoyl-ACP + H+ + Malonyl-[acyl-carrier protein] -> 10-methyl-3-oxo-dodecanoyl-ACP + acyl carrier protein + CO2  (cytosol)
   Genes: g.31680.CDS.940 and g.31680.CDS.440

86. 10-methyl-3-oxo-dodecanoyl-ACPNADP+ oxidoreductase, EC 1.1.1.100
   10-methyl-3-oxo-dodecanoyl-ACP + H+ + NADPH <-> 10-methyl-3-hydroxy-dodecanoyl-ACP + NADP+  (cytosol)
   Genes: g.31680.CDS.426 or g.31680.CDS.1185 or g.31680.CDS.55 or g.31680.CDS.1532 or g.31680.CDS.82

87. 4-methyl-pentanoyl-ACPmalonyl-[acyl-carrier-protein] C-acyltransferase (decarboxylating), EC 2.3.1.41
   4-methyl-pentanoyl-ACP + H+ + Malonyl-[acyl-carrier protein] -> 6-methyl-3-oxo-heptanoyl-ACP + acyl carrier protein + CO2  (cytosol)
   Genes: g.31680.CDS.440 and g.31680.CDS.940

88. 6-methyl-3-oxo-heptanoyl-ACPNADP+ oxidoreductase, EC 1.1.1.100
   6-methyl-3-oxo-heptanoyl-ACP + H+ + NADPH <-> 6-methyl-3-hydroxy-heptanoyl-ACP + NADP+  (cytosol)
   Genes: g.31680.CDS.82 or g.31680.CDS.426 or g.31680.CDS.55 or g.31680.CDS.1185 or g.31680.CDS.1532

89. 3-oxoacyl-[acyl-carrier-protein] synthase (n-C6:0), EC 2.3.1.41
   Butyryl-ACP (n-C4:0ACP) + H+ + Malonyl-[acyl-carrier protein] -> 3-Oxohexanoyl-[acyl-carrier protein] + acyl carrier protein + CO2  (cytosol)
   Genes: g.31680.CDS.440 and g.31680.CDS.940

90. 3-oxoacyl-[acyl-carrier-protein] reductase (n-C6:0), EC 1.1.1.100
   3-Oxohexanoyl-[acyl-carrier protein] + H+ + NADPH <-> (R)-3-Hydroxyhexanoyl-[acyl-carrier protein] + NADP+  (cytosol)
   Genes: g.31680.CDS.82 or g.31680.CDS.55 or g.31680.CDS.1532 or g.31680.CDS.1185 or g.31680.CDS.426

91. 6-methyl-heptanoyl-ACPmalonyl-[acyl-carrier-protein] C-acyltransferase (decarboxylating), EC 2.3.1.41
   6-methyl-heptanoyl-ACP + H+ + Malonyl-[acyl-carrier protein] -> 8-methyl-3-oxo-nonanoyl-ACP + acyl carrier protein + CO2  (cytosol)
   Genes: g.31680.CDS.440 and g.31680.CDS.940

92. 8-methyl-3-oxo-nonanoyl-ACPNADP+ oxidoreductase, EC 1.1.1.100
   8-methyl-3-oxo-nonanoyl-ACP + H+ + NADPH <-> 8-methyl-3-hydroxy-nonanoyl-ACP + NADP+  (cytosol)
   Genes: g.31680.CDS.426 or g.31680.CDS.55 or g.31680.CDS.1532 or g.31680.CDS.1185 or g.31680.CDS.82

93. 3-oxoacyl-[acyl-carrier-protein] synthase (n-C8:0), EC 2.3.1.41
   H+ + Hexanoyl-ACP (n-C6:0ACP) + Malonyl-[acyl-carrier protein] -> 3-Oxooctanoyl-[acyl-carrier protein] + acyl carrier protein + CO2  (cytosol)
   Genes: g.31680.CDS.440 and g.31680.CDS.940

94. 3-oxoacyl-[acyl-carrier-protein] reductase (n-C8:0), EC 1.1.1.100
   3-Oxooctanoyl-[acyl-carrier protein] + H+ + NADPH <-> (R)-3-Hydroxyoctanoyl-[acyl-carrier protein] + NADP+  (cytosol)
   Genes: g.31680.CDS.82 or g.31680.CDS.426 or g.31680.CDS.55 or g.31680.CDS.1185 or g.31680.CDS.1532

95. 8-methyl-nonanoyl-ACPmalonyl-[acyl-carrier-protein] C-acyltransferase (decarboxylating), EC 2.3.1.41
   8-methyl-nonanoyl-ACP + H+ + Malonyl-[acyl-carrier protein] -> 10-methyl-3-oxo-undecanoyl-ACP + acyl carrier protein + CO2  (cytosol)
   Genes: g.31680.CDS.440 and g.31680.CDS.940

96. 10-methyl-3-oxo-undecanoyl-ACPNADP+ oxidoreductase, EC 1.1.1.100
   10-methyl-3-oxo-undecanoyl-ACP + H+ + NADPH <-> 10-methyl-3-hydroxy-undecanoyl-ACP + NADP+  (cytosol)
   Genes: g.31680.CDS.82 or g.31680.CDS.1185 or g.31680.CDS.55 or g.31680.CDS.1532 or g.31680.CDS.426

97. beta-ketoacyl-ACP synthase, EC 2.3.1.41
   Acetyl-ACP + H+ + Malonyl-[acyl-carrier protein] -> acyl carrier protein + Acetoacetyl-ACP + CO2  (cytosol)
   Genes: g.31680.CDS.940 and g.31680.CDS.440

98. 3-oxoacyl-[acyl-carrier-protein] reductase (n-C4:0), EC 1.1.1.100
   Acetoacetyl-ACP + H+ + NADPH <-> (3R)-3-Hydroxyacyl-[acyl-carrier protein] + NADP+  (cytosol)
   Genes: g.31680.CDS.55 or g.31680.CDS.1185 or g.31680.CDS.1532 or g.31680.CDS.426 or g.31680.CDS.82

Genes: g.31680.CDS.82, g.31680.CDS.55, g.31680.CDS.1532, g.31680.CDS.1185, g.31680.CDS.426, g.31680.CDS.440, g.31680.CDS.940, g.31680.CDS.981, g.31680.CDS.1607, g.31680.CDS.69, g.31680.CDS.1029